Organism: Glycine max
Source: MapMan bin assignment (PLAZA 5.0)

1-deoxy-d-xylulose import (3):
- LOC100101869 (xylulose 5-phosphate/phosphate translocator, chloroplastic)
- LOC100779531 (xylulose 5-phosphate/phosphate translocator, chloroplastic)
- LOC100778495 (xylulose kinase 2)

1-deoxy-D-xylulose synthase (11):
- LOC100793268 (probable 1-deoxy-D-xylulose-5-phosphate synthase, chloroplastic)
- LOC100799983 (probable 1-deoxy-D-xylulose-5-phosphate synthase 2, chloroplastic)
- LOC100786607 (probable 1-deoxy-D-xylulose-5-phosphate synthase 2, chloroplastic)
- DXS1 (1-deoxy-D-xylulose 5-phosphate synthase 1)
- LOC100776569 (probable 1-deoxy-D-xylulose-5-phosphate synthase, chloroplastic)
- LOC100798930 (probable 1-deoxy-D-xylulose-5-phosphate synthase 2, chloroplastic)
- LOC100819373 (probable 1-deoxy-D-xylulose-5-phosphate synthase, chloroplastic)
- LOC100787937 (probable 1-deoxy-D-xylulose-5-phosphate synthase, chloroplastic)
- LOC100814637 (probable 1-deoxy-D-xylulose-5-phosphate synthase 2, chloroplastic)
- LOC100789279 (probable 1-deoxy-D-xylulose-5-phosphate synthase, chloroplastic)
- LOC100799481 (probable 1-deoxy-D-xylulose-5-phosphate synthase 2, chloroplastic)

1-deoxy-D-xylulose reductase (3):
DXR1, DXR2, LOC100784845

4-diphosphocytidyl-2-C-methyl-D-erythritol synthase (1):
- Glyma.17G002400

4-diphosphocytidyl-2-C-methyl-D-erythritol kinase (2):
- LOC100779074 (4-diphosphocytidyl-2-C-methyl-D-erythritol kinase, chloroplastic/chromoplastic)
- LOC100812541 (4-diphosphocytidyl-2-C-methyl-D-erythritol kinase, chloroplastic-like)

2-C-methyl-D-erythritol 2,4-cyclodiphosphate synthase (1):
- LOC100306378 (2-C-methyl-D-erythritol 2,4-cyclodiphosphate synthase, chloroplastic-like)

4-hydroxy-3-methylbut-2-enyl diphosphate synthase (2):
- LOC100801743 (4-hydroxy-3-methylbut-2-en-1-yl diphosphate synthase (ferredoxin), chloroplastic)
- LOC100819481 (4-hydroxy-3-methylbut-2-en-1-yl diphosphate synthase (ferredoxin), chloroplastic)

4-hydroxy-3-methylbut-2-enyl diphosphate reductase (2):
- LOC100805941 (4-hydroxy-3-methylbut-2-enyl diphosphate reductase, chloroplastic)
- LOC100818067 (4-hydroxy-3-methylbut-2-enyl diphosphate reductase, chloroplastic)

MapMan bin: Secondary metabolism > terpenoids > methylerythritol phosphate (MEP) pathway
Identifier: 9.1.2
Parent bin: Secondary metabolism > terpenoids
Child terms with annotated genes: Secondary metabolism > terpenoids > methylerythritol phosphate (MEP) pathway > 1-deoxy-d-xylulose 5-phosphate import (3); Secondary metabolism > terpenoids > methylerythritol phosphate (MEP) pathway > 1-deoxy-D-xylulose 5-phosphate synthase (DXS) (11); Secondary metabolism > terpenoids > methylerythritol phosphate (MEP) pathway > 1-deoxy-D-xylulose 5-phosphate reductase (DXR) (3); Secondary metabolism > terpenoids > methylerythritol phosphate (MEP) pathway > 4-diphosphocytidyl-2-C-methyl-D-erythritol synthase (1); Secondary metabolism > terpenoids > methylerythritol phosphate (MEP) pathway > 4-diphosphocytidyl-2-C-methyl-D-erythritol kinase (2); Secondary metabolism > terpenoids > methylerythritol phosphate (MEP) pathway > 2-C-methyl-D-erythritol 2,4-cyclodiphosphate synthase (1); Secondary metabolism > terpenoids > methylerythritol phosphate (MEP) pathway > 4-hydroxy-3-methylbut-2-enyl diphosphate synthase (2); Secondary metabolism > terpenoids > methylerythritol phosphate (MEP) pathway > 4-hydroxy-3-methylbut-2-enyl diphosphate reductase (2)
